One subsystem of EMBL GEMs Lewinella cohaerens DSM 23179, a genome-scale metabolic model of Lewinella cohaerens DSM 23179: 3 reactions and 3 genes.
The model file names no subsystems; reactions are grouped by the subsystem or pathway that their identifiers have in BiGG, VMH, KEGG or MetaCyc, so a group may be only a fragment of its pathway.

- Choline + Nicotinamide adenine dinucleotide → Betaine aldehyde + H+ + Nicotinamide adenine dinucleotide - reduced in the cytosol. Choline dehydrogenase (EC 1.1.1.1), no gene assigned.
- D-Alanine + H2O + O2 → Hydrogen peroxide + Ammonium + Pyruvate in the cytosol. D amino acid oxidase (EC 1.4.3.3), encoded by WP_020534749.1 or WP_083937428.1.
- L-Alanine + Reduced glutathione → Cys-Gly + 5 L Glutamyl L alanine in the cytosol. G glutamyltransferase (EC 2.3.2.2), encoded by WP_020535733.1.

Subsystem: Other Amino Acid Metabolism